A KEGG organism pathway
Organism: Candidatus Nanosynbacter lyticus (Prokaryotes > Bacteria > Bacteria incertae sedis > Nanosynbacter)
Projected from a reference pathway through KEGG orthologs, so not all of it need apply to this organism.

Reaction sequence 1 (genes listed for only part of it)
Step 1: Tetrahydrofolate <=> 5,10-Methylenetetrahydrofolate. 5,10-Methylenetetrahydrofolate + Glycine + H2O <=> Tetrahydrofolate + L-Serine (R00945, EC 2.1.2.1). Catalysed by glycine hydroxymethyltransferase: glyA (TM7x_02970).
Step 2: 5,10-Methylenetetrahydrofolate <=> 5,10-Methenyltetrahydrofolate. 5,10-Methylenetetrahydrofolate + NADP+ <=> 5,10-Methenyltetrahydrofolate + NADPH (R01220, EC 1.5.1.5). Catalysed by methylenetetrahydrofolate dehydrogenase (NADP+) / methenyltetrahydrofolate cyclohydrolase: TM7x_02930.
Step 3: 5,10-Methenyltetrahydrofolate <=> 10-Formyltetrahydrofolate. 5,10-Methenyltetrahydrofolate + H2O <=> 10-Formyltetrahydrofolate + H+ (R01655, EC 3.5.4.9). Catalysed by methylenetetrahydrofolate dehydrogenase (NADP+) / methenyltetrahydrofolate cyclohydrolase: TM7x_02930.
Step 4: 10-Formyltetrahydrofolate <=> Tetrahydrofolate. Reaction R00943. No gene is listed for this step.

Further reactions
  5,10-Methylenetetrahydrofolate <=> Dihydrofolate. dUMP + 5,10-Methylenetetrahydrofolate <=> Dihydrofolate + dTMP (R02101, EC 2.1.1.45). Catalysed by thymidylate synthase: TM7x_02105.
  Dihydrofolate <=> Tetrahydrofolate. Tetrahydrofolate + NAD+ <=> Dihydrofolate + NADH + H+ (R00936, EC 1.5.1.3). Catalysed by dihydrofolate reductase: TM7x_02100.
  Dihydrofolate <=> Tetrahydrofolate. Tetrahydrofolate + NADP+ <=> Dihydrofolate + NADPH + H+ (R00939, EC 1.5.1.3). Catalysed by dihydrofolate reductase: TM7x_02100.
  10-Formyltetrahydrofolate => Tetrahydrofolate. L-Methionyl-tRNA + 10-Formyltetrahydrofolate <=> Tetrahydrofolate + N-Formylmethionyl-tRNA (R03940, EC 2.1.2.9). Catalysed by methionyl-tRNA formyltransferase: TM7x_00720.
  Folate => Tetrahydrofolate. Tetrahydrofolate + 2 NAD+ <=> Folate + 2 NADH + 2 H+ (R00937, EC 1.5.1.3). Catalysed by dihydrofolate reductase: TM7x_02100.
  Folate => Tetrahydrofolate. Tetrahydrofolate + 2 NADP+ <=> Folate + 2 NADPH + 2 H+ (R00940, EC 1.5.1.3). Catalysed by dihydrofolate reductase: TM7x_02100.
  Folate <=> Dihydrofolate. Dihydrofolate + NAD+ <=> Folate + NADH + H+ (R02235, EC 1.5.1.3). Catalysed by dihydrofolate reductase: TM7x_02100.
  Folate <=> Dihydrofolate. Dihydrofolate + NADP+ <=> Folate + NADPH + H+ (R02236, EC 1.5.1.3). Catalysed by dihydrofolate reductase: TM7x_02100.

Name of this pathway: One carbon pool by folate - Candidatus Nanosynbacter lyticus
KEGG pathway sox00670
Class: Metabolism > Metabolism of cofactors and vitamins
